# Sulfur relay system - Ureibacillus thermophilus
KEGG pathway uth04122
Organism: Ureibacillus thermophilus (Prokaryotes > Bacteria > Bacilli > Ureibacillus)
The steps and any description are KEGG's general ones. This genome's genes are matched to them by orthology.
Class: Genetic Information Processing > Folding, sorting and degradation

## Interactions and regulation (reference wiring, genes placed by orthology)
Key: -> activation, -| inhibition, => induced expression, =| repressed expression, --- binding, -+- dissociation, ..> indirect effect, -/- lost interaction, ... state change.
DKZ56_11020 [iscS]/DKZ56_11775 [iscS]/DKZ56_12045 [iscS] -> DKZ56_13065 [tusA]
moaD --- DKZ56_14065 [moeB]
moaD -> DKZ56_14050 [MOCS2B]
DKZ56_11020 [iscS]/DKZ56_11775 [iscS]/DKZ56_12045 [iscS] -> DKZ56_14065 [moeB]
DKZ56_11020 [iscS]/DKZ56_11775 [iscS]/DKZ56_12045 [iscS] -> thiI
thiI --- DKZ56_01445 [thiF]
thiS -> DKZ56_01445 [thiF]

## Genes
DKZ56_11020: cysteine desulfurase [K04487; EC 2.8.1.7]
DKZ56_11775: aminotransferase class V-fold PLP-dependent enzyme [K04487; EC 2.8.1.7]
DKZ56_12045: cysteine desulfurase [K04487; EC 2.8.1.7]
DKZ56_13065: sulfurtransferase TusA family protein [K04085; EC 2.8.1.-]
mnmA (DKZ56_11015): tRNA 2-thiouridine(34) synthase MnmA [K00566; EC 2.8.1.13]
mnmA (DKZ56_14400): tRNA 2-thiouridine(34) synthase MnmA [K00566; EC 2.8.1.13]
DKZ56_14050: molybdenum cofactor biosynthesis protein MoaE [K03635; EC 2.8.1.12]
moaA (DKZ56_09375): GTP 3',8-cyclase MoaA [K03639; EC 4.1.99.22]
moaA (DKZ56_14085): GTP 3',8-cyclase MoaA [K03639; EC 4.1.99.22]
moaD (DKZ56_14045): molybdopterin converting factor subunit 1 [K03636]
DKZ56_14065: thiamine biosynthesis protein MoeB [K21029; EC 2.7.7.80]
moaC (DKZ56_14080): cyclic pyranopterin monophosphate synthase MoaC [K03637; EC 4.6.1.17]
DKZ56_14070: MogA/MoaB family molybdenum cofactor biosynthesis protein [K03638; EC 2.7.7.75]
thiI (DKZ56_12040): tRNA 4-thiouridine(8) synthase ThiI [K03151; EC 2.8.1.4]
thiS (DKZ56_01455): sulfur carrier protein ThiS [K03154]
DKZ56_01445: thiamine biosynthesis protein MoeB [K03148; EC 2.7.7.73]
